1-deoxy-D-xylulose 5-phosphate biosynthesis in Acanthopleuribacter pedis

Class: Metabolic intermediate biosynthesis. Proteins placed by automatic annotation (unreviewed entries).

Sub-pathway: 1-deoxy-D-xylulose 5-phosphate from D-glyceraldehyde 3-phosphate and pyruvate
Step 1 of 1: 1-deoxy-D-xylulose-5-phosphate synthase (EC 2.2.1.7). Genes: dxs (J3U88_25110, A0A8J7U4T3)
  D-glyceraldehyde 3-phosphate + pyruvate + H(+) = 1-deoxy-D-xylulose 5-phosphate + CO2 [RHEA:12605]
